Organism: Spirodela polyrhiza
Source: MapMan bin assignment (PLAZA 5.0)

Genes assigned to this bin (2):
- Spipo19G0007400
- Spipo12G0048800

MapMan bin: RNA biosynthesis > transcriptional regulation > bZIP  transcription factor superfamily > transcription factor (DOG)
Identifier: 15.5.4.2
Parent bin: RNA biosynthesis > transcriptional regulation > bZIP  transcription factor superfamily
